PDZRN3: predicted functional interactions
Reactome functional interaction network. Organism: Homo sapiens.

PDZRN3 has a predicted functional interaction (classifier score) with LNX1 (0.93).